Anthocyanin biosynthesis (pelargonidin 3-O-glucoside, cyanidin 3-O-glucoside)

Organism: Erythranthe guttata
Source: Plant Reactome R-MGU-1119440; GO: anthocyanin-containing compound biosynthetic process (GO:0009718)

Inferred computationally, by protein orthology, from the curated rice pathway; names of forms and residue numbers follow that pathway's proteins.

Parent pathway: Secondary metabolism

Steps (the source gives no order):

Step 1: leucopelargonidin+alpha-ketoglutarate+O2->pelargonidin+succinate+CO2+H2O
Inputs: leucopelargonidin + 2OG + O2
Outputs: pelargonidin + SUCCA + CO2 + H2O
Compartment: cytosol
Where:
  leucopelargonidin = cis-3,4-leucopelargonidin
  2OG = 2-oxoglutarate(2-)
  pelargonidin = pelargonidin chloride
  SUCCA = succinate(2-)

Step 2: Leucocyanidin oxygenase
Inputs: leucocyanidin + 2OG + O2
Outputs: cyanidin + SUCCA + CO2 + H2O
Compartment: cytosol
Catalyst: Migut.C01158.1, 2-oxoglutarate-dependent dioxygenase activity (EC 1.14.11)
Where:
  cyanidin = cyanidin cation

Genes (1): Migut.C01158.1